One subsystem of AGORA2 Granulicatella elegans ATCC 700633, a genome-scale metabolic model of Granulicatella elegans ATCC 700633, version 2.01: 3 reactions and 2 genes.
Reactions are grouped by the subsystem they have in other AGORA2 strains.

- 2-Hydroxy-3-oxopropanoate + H+ + NADH => D-glycerate + NAD+ in the cytoplasm. tartronate semialdehyde reductase irreversible, encoded by g.2649.peg.1105 or g.2649.peg.1105.
- ATP + D-glycerate => D-Glycerate 2-phosphate + ADP + H+ in the cytoplasm. Glycerate Kinase (EC 2.7.1.165, 2.7.1.31), encoded by g.2649.peg.639. KEGG R08572; MetaNetX MNXR100329.
- 2-Hydroxy-3-oxopropanoate + H+ + NADPH <=> D-glycerate + NADP+ in the cytoplasm. tartronate semialdehyde reductase, NADP (EC 1.1.1.60), encoded by g.2649.peg.1105 or g.2649.peg.1105. MetaNetX MNXR6034.

Subsystem: Glyoxylate and dicarboxylate metabolism